Af_c (haecon-GEM): Artificial reactions
Organism: Haemonchus contortus
6 reactions.

1. MAR00023
   11-cis-retinol [cytosol] + 18-hydroxy-all-trans-retinoate [cytosol] + 18-hydroxy-all-trans-retinoate [endoplasmic reticulum] + 4-hydroxyvitamin A1 [cytosol] + 4-hydroxyvitamin A1 [endoplasmic reticulum] + 4-OH-13-cis-retinal [cytosol] + 4-OH-13-cis-retinal [endoplasmic reticulum] + 4-OH-retinal [cytosol] + 4-OH-retinal [endoplasmic reticulum] + 4-oxo-13-cis-retinoate [endoplasmic reticulum] + 4-oxo-9-cis-retinal [cytosol] + 4-oxo-9-cis-retinal [endoplasmic reticulum] + 4-oxo-9-cis-retinoyl-beta-glucuronide [cytosol] + 4-oxo-9-cis-retinoyl-beta-glucuronide [endoplasmic reticulum] + 4-oxo-all-trans-retinoate [cytosol] + 4-oxo-all-trans-retinoate [endoplasmic reticulum] + 4-oxoretinol [cytosol] + 5,8-epoxy-13-cis-retinoate [cytosol] + 9-cis-retinol [cytosol] + N-retinylidene-N-retinylethanolamine [cytosol] -> vitamin A derivatives [cytosol]

2. MAR00022
   [protein]-N6-(lipoyl)lysine [cytosol] + biotin [cytosol] + CoA [cytosol] + cobamide-coenzyme [mitochondria] + cytochrome-C [mitochondria] + FADH2 [cytosol] + L-carnitine [cytosol] + NADH [cytosol] + NADPH [cytosol] + riboflavin [cytosol] + tetrahydrobiopterin [cytosol] + THF [cytosol] + ubiquinol [mitochondria] + 0.1 vitamin A derivatives [cytosol] + 0.1 vitamin D derivatives [cytosol] + 0.1 vitamin E derivatives [cytosol] -> cofactors and vitamins [cytosol]

3. MAR00021
   alanine [cytosol] + arginine [cytosol] + asparagine [cytosol] + aspartate [cytosol] + cholesterol [cytosol] + cholesterol-ester pool [endoplasmic reticulum] + CL pool [cytosol] + cysteine [cytosol] + DNA [nucleus] + DNA-5-methylcytosine [nucleus] + glutamate [cytosol] + glutamine [cytosol] + glycine [cytosol] + histidine [cytosol] + isoleucine [cytosol] + leucine [cytosol] + lipid droplet [cytosol] + lysine [cytosol] + methionine [cytosol] + phenylalanine [cytosol] + phosphatidate-LD-TAG pool [cytosol] + PI pool [cytosol] + proline [cytosol] + RNA [cytosol] + serine [cytosol] + SM pool [cytosol] + threonine [cytosol] + tryptophan [cytosol] + tyrosine [cytosol] + valine [cytosol] + glycogen [cytosol] + cofactors and vitamins [cytosol] -> biomass [cytosol]

4. MAR00033
   24-oxo-1alpha,23,25-trihydroxyvitamin D3 [cytosol] + 24-oxo-1alpha,23,25-trihydroxyvitamin D3 [mitochondria] + 25-hydroxyvitamin D3-26,23-lactone [cytosol] + 25-hydroxyvitamin D3-26,23-lactone [mitochondria] -> vitamin D derivatives [cytosol]

5. MAR00034
   3-carboxy-alpha-chromanol + gamma-CEHC-glucuronide -> vitamin E derivatives  (cytosol)

6. Generic Human Biomass Reaction
   0.505626 alanine [cytosol] + 0.35926 arginine [cytosol] + 0.279425 asparagine [cytosol] + 0.352607 aspartate [cytosol] + 20.7045 ATP [cytosol] + 0.020401 cholesterol [cytosol] + 0.011658 CL pool [cytosol] + 0.039036 CTP [cytosol] + 0.046571 cysteine [cytosol] + 0.013183 dATP [nucleus] + 0.009442 dCTP [nucleus] + 0.009898 dGTP [nucleus] + 0.013091 dTTP [nucleus] + 0.385872 glutamate [cytosol] + 0.325996 glutamine [cytosol] + 0.538891 glycine [cytosol] + 0.036117 GTP [cytosol] + 20.6508 H2O [cytosol] + 0.126406 histidine [cytosol] + 0.286078 isoleucine [cytosol] + 0.545544 leucine [cytosol] + 0.592114 lysine [cytosol] + 0.153018 methionine [cytosol] + 0.154463 PC-LD pool [cytosol] + 0.055374 PE-LD pool [cytosol] + 0.259466 phenylalanine [cytosol] + 0.023315 PI pool [cytosol] + 0.412484 proline [cytosol] + 0.005829 PS-LD pool [cytosol] + 0.392525 serine [cytosol] + 0.017486 SM pool [cytosol] + 0.31269 threonine [cytosol] + 0.013306 tryptophan [cytosol] + 0.159671 tyrosine [cytosol] + 0.053446 UTP [cytosol] + 0.352607 valine [cytosol] + 0.002914 PG-CL pool [cytosol] -> 20.6508 ADP [cytosol] + 20.6508 H+ [cytosol] + 20.6508 Pi [cytosol] + biomass [cytosol]